# Cationic antimicrobial peptide (CAMP) resistance - Pseudoalteromonas phenolica
KEGG pathway pphe01503
Organism: Pseudoalteromonas phenolica (Prokaryotes > Bacteria > other Gammaproteobacteria > Pseudoalteromonas)
Projected from a reference pathway through KEGG orthologs, so not all of it need apply to this organism.
Class: Human Diseases > Drug resistance: antimicrobial

[Interactions and regulation (reference wiring, genes placed by orthology)]
* C18G peptide activates PP2015_1870 [phoQ].
* PP2015_1870 [phoQ] activates PP2015_1869 [phoP].
* PP2015_2533 [sapA] binds PP2015_2534 [sapB].
* PP2015_566 [cpxA] activates PP2015_4066 [cpxR]/PP2015_567 [cpxR].
* PP2015_4066 [cpxR]/PP2015_567 [cpxR] induces expression of PP2015_2832 [amiABC], PP2015_3091 [dsbA]/PP2015_3092 [dsbA] and PP2015_1162 [PPIA]/PP2015_2734 [PPIA].
* PP2015_2536 [sapD] binds PP2015_2534 [sapB].
* PP2015_2537 [sapF] binds PP2015_2535 [sapC].
* PP2015_1043 [acrA] group (PP2015_1043 [acrA], PP2015_1104 [acrA], PP2015_1644 [acrA], PP2015_3189 [acrA], PP2015_3581 [acrA], PP2015_515 [acrA], PP2015_827 [acrA]) binds PP2015_1044 [acrB] group (PP2015_1044 [acrB], PP2015_1105 [acrB], PP2015_1643 [acrB], PP2015_3190 [acrB], PP2015_3580 [acrB], PP2015_514 [acrB], PP2015_828 [acrB]).
* The complex of PP2015_1043 [acrA] group + PP2015_1044 [acrB] group binds PP2015_2448 [tolC].
* PP2015_2308 [lpxA] activates KDO2-lipid A.

[Genes]
* PP2015_1870: Sensory histidine kinase in two-component regulatory system with PhoP [K07637; EC 2.7.13.3]
* PP2015_1869: Response regulator in two-component regulatory system with PhoQ [K07660]
* PP2015_2533: Peptide ABC transporter substrate-binding protein [K19226]
* PP2015_2534: Peptide ABC transporter [K19227]
* PP2015_2535: Peptide ABC transporter [K19228]
* PP2015_2536: Peptide ABC transporter ATP-binding protein [K19229]
* PP2015_2537: Peptide ABC transporter ATP-binding protein [K19230]
* PP2015_566: Sensor histidine kinase [K07640; EC 2.7.13.3]
* PP2015_4066: transcriptional regulator [K07662]
* PP2015_567: Two component transcriptional regulator, winged helix family protein [K07662]
* PP2015_2832: N-acetylmuramoyl-l-alanine amidase II [K01448; EC 3.5.1.28]
* PP2015_3091: Thiol:disulfide interchange protein [K03673; EC 1.8.4.15]
* PP2015_3092: Thiol:disulfide interchange protein [K03673; EC 1.8.4.15]
* PP2015_1162: Putative peptidyl-prolyl cis-trans isomerase [K03767; EC 5.2.1.8]
* PP2015_2734: Peptidyl-prolyl cis-trans isomerase (Rotamase)-cyclophilin family [K03767; EC 5.2.1.8]
* PP2015_1043: RND family efflux transporter, MFP subunit [K03585]
* PP2015_1104: HlyD family secretion protein [K03585]
* PP2015_1644: RND family efflux transporter MFP subunit [K03585]
* PP2015_3189: Putative multidrug efflux system (AcrA/AcrE family) protein [K03585]
* PP2015_3581: RND family efflux transporter MFP subunit [K03585]
* PP2015_515: hemolysin D [K03585]
* PP2015_827: Efflux transporter, RND family, MFP subunit [K03585]
* PP2015_1044: Acriflavine resistance protein B [K18138]
* PP2015_1105: Hydrophobic/amphiphilic exporter-1, HAE1 family [K18138]
* PP2015_1643: Efflux system inner membrane protein [K18138]
* PP2015_3190: RND multidrug efflux transporter Acriflavin resistance protein [K18138]
* PP2015_3580: AcrB/AcrD/AcrF family protein [K18138]
* PP2015_514: AcrB/acrD/acrF acriflavin resistance protein [K18138]
* PP2015_828: Acriflavin resistance protein [K18138]
* PP2015_2448: Outer membrane channel protein [K12340]
* PP2015_2308: Acyl-[acyl-carrier-protein]--UDP-N-acetylglucosamine O-acyltransferase [K00677; EC 2.3.1.129]
